2792979.9 (emmamglass/bacterialvaginosis_interactions): Sphingolipid metabolism
Organism: Gardnerella swidsinskii
5 reactions and 2 genes.
The model file names no subsystems; reactions are grouped by the subsystem or pathway that their identifiers have in BiGG, VMH, KEGG or MetaCyc, so a group may be only a fragment of its pathway.
The model names genes by KEGG entries, such as bbf:BBB_0459. These are probably homologs, not this organism's own genes.

reaction | equation | compartment | EC | gene rule | PMID
R06099 | LacCer + H2O ⇌ alpha-D-Galactose + Glucocerebroside | cytosol | 3.2.1.23 | bbf:BBB_0459 | -
Sulfatide sulfohydrolase | Sulfatide + H2O ⇌ Cerebroside + Sulfate + H+ | cytosol | 3.1.6.1, 3.1.6.8 | vir:X953_15095 | -
Sphinganine:NADP+ 3-oxidoreductase | Sphinganine + NADP ⇌ 3-Dehydrosphinganine + NADPH + H+ | cytosol | 1.1.1.102 | - | -
3-oxosphinganine synthetase | L-Serine + H+ + Palmitoyl-CoA ⇌ CoA + CO2 + 3-Dehydrosphinganine | cytosol | 2.3.1.50 | - | -
Sphinganine Kinase | ATP + Sphinganine ⇌ ADP + H+ + Sphinganine 1-phosphate | cytosol | 2.7.1.91 | - | -